Phytohormone action > auxin > transport > auxin efflux transporter (ABCB19)
Arabidopsis thaliana, MapMan bin assignment (MapMan store resource 532)

Identifier: 11.2.4.3
Parent bin: Phytohormone action > auxin > transport

Genes assigned to this bin (1):
- ABCB19 (ATP binding cassette subfamily B19)
